Thiamine diphosphate biosynthesis in Balneicella halophila

Class: Cofactor biosynthesis. Proteins placed by automatic annotation (unreviewed entries).

Sub-pathway: thiamine diphosphate from thiamine phosphate
Step 1 of 1: thiamine-phosphate kinase (EC 2.7.4.16). Genes: thiL (C7377_0179, A0A7L4URN4)
  thiamine phosphate + ATP = thiamine diphosphate + ADP [RHEA:15913]
